Organism: Mus musculus (translated from human by orthology)
Evidence: text mining, prediction, high-throughput screens or automatic expansion of pathway diagrams; not curated as such by hand

Text-mined or predicted regulation:
E2f4 (Transcription factor E2F4) regulates transcription of [this gene product] [PAZAR, DoRothEA confidence D; PMID 21247883]
Transcription factors without a cited paper, each regulates transcription of [this gene product]: Bhlhe40, E2f7, Klf9, Maz, Neurod1, Nr5a2, Tp63, Zc3h8, Zfp273, Zfp457, Zfp58, Zfp595, Zfp708, Zfp738, Zfp85, Znf728, Znf750 [ReMap, DoRothEA confidence D]; Cebpa, E2f1, Egr1, Fos, Gata3, Hnf4a, Stat1 [PAZAR, DoRothEA confidence D]; Ctcf, Vdr, Znf263 [PAZAR, ReMap, DoRothEA confidence B]; Esr1 [ARACNe-GTEx, PAZAR, DoRothEA confidence D]; Maff, Mafk [ENCODE-proximal]; Prdm14, Twist1 [HOCOMOCO, ReMap, DoRothEA confidence C]; Tfap2c [HOCOMOCO, PAZAR, DoRothEA confidence C]

Target: Col16a1
Identifier: Q8BLX7
Protein name: Collagen alpha-1(XVI) chain